# Purine metabolism - Halomonas qinghailakensis
KEGG pathway hqn00230
Organism: Halomonas qinghailakensis (Prokaryotes > Bacteria > other Gammaproteobacteria > Halomonas)
Projected from a reference pathway through KEGG orthologs, so not all of it need apply to this organism.
Only part of this genome's gene assignments is listed here.
Class: Metabolism > Nucleotide metabolism

De novo purine biosynthesis, PRPP + glutamine => IMP (module M00048, complete in this genome)
1. 5-Phospho-alpha-D-ribose 1-diphosphate + L-Glutamine => 5-Phosphoribosylamine. 5-Phosphoribosylamine + Diphosphate + L-Glutamate <=> L-Glutamine + 5-Phospho-alpha-D-ribose 1-diphosphate + H2O (R01072, EC 2.4.2.14). Catalysed by amidophosphoribosyltransferase: purF (M0220_00185).
2. 5-Phosphoribosylamine => 5'-Phosphoribosylglycinamide. ATP + 5-Phosphoribosylamine + Glycine <=> ADP + Orthophosphate + 5'-Phosphoribosylglycinamide (R04144, EC 6.3.4.13). Catalysed by phosphoribosylamine---glycine ligase: purD (M0220_12880).
3. 5'-Phosphoribosylglycinamide => 5'-Phosphoribosyl-N-formylglycinamide. 10-Formyltetrahydrofolate + 5'-Phosphoribosylglycinamide <=> Tetrahydrofolate + 5'-Phosphoribosyl-N-formylglycinamide (R04325, EC 2.1.2.2). Catalysed by phosphoribosylglycinamide formyltransferase 1: purN (M0220_00120).
4. 5'-Phosphoribosyl-N-formylglycinamide => 2-(Formamido)-N1-(5'-phosphoribosyl)acetamidine. ATP + 5'-Phosphoribosyl-N-formylglycinamide + L-Glutamine + H2O <=> ADP + Orthophosphate + 2-(Formamido)-N1-(5'-phosphoribosyl)acetamidine + L-Glutamate (R04463, EC 6.3.5.3). Catalysed by phosphoribosylformylglycinamidine synthase: purL (M0220_10800).
5. 2-(Formamido)-N1-(5'-phosphoribosyl)acetamidine => Aminoimidazole ribotide. ATP + 2-(Formamido)-N1-(5'-phosphoribosyl)acetamidine <=> ADP + Orthophosphate + Aminoimidazole ribotide (R04208, EC 6.3.3.1). Catalysed by phosphoribosylformylglycinamidine cyclo-ligase: purM (M0220_00115).
6. Aminoimidazole ribotide => 5-Carboxyamino-1-(5-phospho-D-ribosyl)imidazole. Reaction R07404.
7. 5-Carboxyamino-1-(5-phospho-D-ribosyl)imidazole <=> 1-(5-Phospho-D-ribosyl)-5-amino-4-imidazolecarboxylate (R07405, EC 5.4.99.18). Catalysed by 5-(carboxyamino)imidazole ribonucleotide mutase: purE (M0220_12590).
8. 1-(5-Phospho-D-ribosyl)-5-amino-4-imidazolecarboxylate <=> 1-(5'-Phosphoribosyl)-5-amino-4-(N-succinocarboxamide)-imidazole. Reaction R04591.
9. 1-(5'-Phosphoribosyl)-5-amino-4-(N-succinocarboxamide)-imidazole <=> 1-(5'-Phosphoribosyl)-5-amino-4-imidazolecarboxamide. 1-(5'-Phosphoribosyl)-5-amino-4-(N-succinocarboxamide)-imidazole <=> Fumarate + 1-(5'-Phosphoribosyl)-5-amino-4-imidazolecarboxamide (R04559, EC 4.3.2.2). Catalysed by adenylosuccinate lyase: purB (M0220_02590).
10. 1-(5'-Phosphoribosyl)-5-amino-4-imidazolecarboxamide => 1-(5'-Phosphoribosyl)-5-formamido-4-imidazolecarboxamide. 10-Formyltetrahydrofolate + 1-(5'-Phosphoribosyl)-5-amino-4-imidazolecarboxamide <=> Tetrahydrofolate + 1-(5'-Phosphoribosyl)-5-formamido-4-imidazolecarboxamide (R04560, EC 2.1.2.3). Catalysed by phosphoribosylaminoimidazolecarboxamide formyltransferase / IMP cyclohydrolase: purH (M0220_15825).
11. 1-(5'-Phosphoribosyl)-5-formamido-4-imidazolecarboxamide <=> IMP. IMP + H2O <=> 1-(5'-Phosphoribosyl)-5-formamido-4-imidazolecarboxamide (R01127, EC 3.5.4.10). Catalysed by phosphoribosylaminoimidazolecarboxamide formyltransferase / IMP cyclohydrolase: purH.

Guanine ribonucleotide biosynthesis, IMP => GDP,GTP (module M00050, complete in this genome)
1. IMP => Xanthosine 5'-phosphate. IMP + NAD+ + H2O <=> Xanthosine 5'-phosphate + NADH + H+ (R01130, EC 1.1.1.205). Catalysed by IMP dehydrogenase: guaB (M0220_03900).
2. Xanthosine 5'-phosphate => GMP. ATP + Xanthosine 5'-phosphate + Ammonia <=> AMP + Diphosphate + GMP (R01230, EC 6.3.5.2). Catalysed by GMP synthase (glutamine-hydrolysing): guaA (M0220_03895). Alternatively: ATP + Xanthosine 5'-phosphate + L-Glutamine + H2O <=> AMP + Diphosphate + GMP + L-Glutamate (R01231, EC 6.3.5.2). Catalysed by GMP synthase (glutamine-hydrolysing): guaA.
3. GMP <=> GDP. ATP + GMP <=> ADP + GDP (R00332, EC 2.7.4.8). Catalysed by guanylate kinase: gmk (M0220_07980).
4. GDP <=> GTP. ATP + GDP <=> ADP + GTP (R00330, EC 2.7.4.6). Catalysed by nucleoside-diphosphate kinase: ndk (M0220_04500).

Adenine ribonucleotide biosynthesis, IMP => ADP,ATP (module M00049, complete in this genome)
1. IMP => N6-(1,2-Dicarboxyethyl)-AMP. Reaction R01135.
2. N6-(1,2-Dicarboxyethyl)-AMP => AMP. N6-(1,2-Dicarboxyethyl)-AMP <=> Fumarate + AMP (R01083, EC 4.3.2.2). Catalysed by adenylosuccinate lyase: purB.
3. AMP <=> ADP. ATP + AMP <=> 2 ADP (R00127, EC 2.7.4.3). Catalysed by adenylate kinase: adk (M0220_10965).
4. ADP <=> ATP. ATP + NDP <=> ADP + Nucleoside triphosphate (R00331, EC 2.7.4.6). Catalysed by nucleoside-diphosphate kinase: ndk.

Adenine ribonucleotide degradation, AMP => Urate (module M00958, partly present)
1. AMP => IMP. Reaction R00181.
2. IMP => Inosine. IMP + H2O <=> Inosine + Orthophosphate (R01126, EC 3.1.3.5, 3.1.3.-). Catalysed by 5'/3'-nucleotidase: surE (M0220_11585); GMP/IMP 5'-nucleotidase: yrfG (M0220_13210).
3. From the substrate of step 1: AMP => Adenosine. AMP + H2O <=> Adenosine + Orthophosphate (R00183, EC 3.1.3.5). Catalysed by 5'/3'-nucleotidase: surE.
4. Adenosine => Inosine. Adenosine + H2O <=> Inosine + Ammonia (R01560, EC 3.5.4.4). Catalysed by purine-nucleoside/S-methyl-5'-thioadenosine phosphorylase / adenosine deaminase: pgeF (M0220_05360).
5. Inosine <=> Hypoxanthine. Inosine + Orthophosphate <=> Hypoxanthine + alpha-D-Ribose 1-phosphate (R01863, EC 2.4.2.1). Catalysed by purine-nucleoside phosphorylase: deoD (M0220_03310); purine-nucleoside/S-methyl-5'-thioadenosine phosphorylase / adenosine deaminase: pgeF.
6. Hypoxanthine => Xanthine. Hypoxanthine + NAD+ + H2O <=> Xanthine + NADH + H+ (R01768, EC 1.17.1.4). Catalysed by xanthine dehydrogenase large subunit: xdhB (M0220_17045).
7. Xanthine => Urate. Xanthine + NAD+ + H2O <=> Urate + NADH + H+ (R02103, EC 1.17.1.4). Catalysed by xanthine dehydrogenase large subunit: xdhB.

Deoxyribonucleotide biosynthesis, ADP/GDP/CDP/UDP => dATP/dGTP/dCTP/dUTP (module M00053, partly present)
1. ADP => dADP. dADP + Thioredoxin disulfide + H2O <=> Thioredoxin + ADP (R02017, EC 1.17.4.1). Catalysed by ribonucleoside-diphosphate reductase beta chain: nrdF (M0220_15125).
2. dADP <=> dATP. ATP + dADP <=> ADP + dATP (R01137, EC 2.7.4.6). Catalysed by nucleoside-diphosphate kinase: ndk.
3. New starting compound: GDP => dGDP. dGDP + Thioredoxin disulfide + H2O <=> GDP + Thioredoxin (R02019, EC 1.17.4.1). Catalysed by ribonucleoside-diphosphate reductase beta chain: nrdF.
4. dGDP <=> dGTP. ATP + dGDP <=> ADP + dGTP (R01857, EC 2.7.4.6). Catalysed by nucleoside-diphosphate kinase: ndk.
5. New starting compound: CDP => dCDP. dCDP + Thioredoxin disulfide + H2O <=> Thioredoxin + CDP (R02024, EC 1.17.4.1). Catalysed by ribonucleoside-diphosphate reductase beta chain: nrdF.
6. dCDP => dCTP. ATP + dCDP <=> ADP + dCTP (R02326, EC 2.7.4.6). Catalysed by nucleoside-diphosphate kinase: ndk.
7. New starting compound: UDP => dUDP. dUDP + Thioredoxin disulfide + H2O <=> Thioredoxin + UDP (R02018, EC 1.17.4.1). Catalysed by ribonucleoside-diphosphate reductase beta chain: nrdF.
8. dUDP => dUTP. ATP + dUDP <=> ADP + dUTP (R02331, EC 2.7.4.6). Catalysed by nucleoside-diphosphate kinase: ndk.

Guanine ribonucleotide degradation, GMP => Urate (module M00959, partly present)
1. GMP => Guanosine. GMP + H2O <=> Guanosine + Orthophosphate (R01227, EC 3.1.3.5, 3.1.3.-). Catalysed by 5'/3'-nucleotidase: surE; GMP/IMP 5'-nucleotidase: yrfG.
2. Guanosine <=> Guanine. Guanosine + Orthophosphate <=> Guanine + alpha-D-Ribose 1-phosphate (R02147, EC 2.4.2.1). Catalysed by purine-nucleoside phosphorylase: deoD; purine-nucleoside/S-methyl-5'-thioadenosine phosphorylase / adenosine deaminase: pgeF.
3. Guanine => Xanthine. Guanine + H2O <=> Xanthine + Ammonia (R01676, EC 3.5.4.3). Catalysed by guanine deaminase: guaD (M0220_17055).
4. Xanthine => Urate. Reaction R02103 (xdhB), as in step 7 of module M00958.

Further reactions
  5-Hydroxyisourate => 5-Hydroxy-2-oxo-4-ureido-2,5-dihydro-1H-imidazole-5-carboxylate. 5-Hydroxyisourate + H2O <=> 5-Hydroxy-2-oxo-4-ureido-2,5-dihydro-1H-imidazole-5-carboxylate (R06601, EC 3.5.2.17). Catalysed by 5-hydroxyisourate hydrolase: uraH (M0220_01100), uraH (M0220_09915), uraH (M0220_11170).
  5-Hydroxy-2-oxo-4-ureido-2,5-dihydro-1H-imidazole-5-carboxylate => (S)-Allantoin. 5-Hydroxy-2-oxo-4-ureido-2,5-dihydro-1H-imidazole-5-carboxylate <=> (S)-Allantoin + CO2 (R06604, EC 4.1.1.97). Catalysed by 2-oxo-4-hydroxy-4-carboxy-5-ureidoimidazoline decarboxylase: uraD (M0220_01050), uraD (M0220_11165).
  (S)-Allantoin <=> Allantoate. (S)-Allantoin + H2O <=> Allantoate (R02425, EC 3.5.2.5). Catalysed by allantoinase: puuE (M0220_11195).
  AMP => Adenine. AMP + H2O <=> Adenine + D-Ribose 5-phosphate (R00182, EC 3.2.2.4). Catalysed by pyrimidine/purine-5'-nucleotide nucleosidase: ppnN (M0220_16100).
  Adenine <=> Deoxyadenosine. Deoxyadenosine + Orthophosphate <=> Adenine + 2-Deoxy-D-ribose 1-phosphate (R02557, EC 2.4.2.1). Catalysed by purine-nucleoside phosphorylase: deoD.
  dAMP <=> dADP. ATP + dAMP <=> ADP + dADP (R01547, EC 2.7.4.3). Catalysed by adenylate kinase: adk.
  dAMP <=> Deoxyadenosine. dAMP + H2O <=> Deoxyadenosine + Orthophosphate (R02088, EC 3.1.3.5). Catalysed by 5'/3'-nucleotidase: surE.
  Deoxyinosine <=> Hypoxanthine. Deoxyinosine + Orthophosphate <=> Hypoxanthine + 2-Deoxy-D-ribose 1-phosphate (R02748, EC 2.4.2.1). Catalysed by purine-nucleoside phosphorylase: deoD.
  Adenosine <=> Adenine. Adenosine + Orthophosphate <=> Adenine + alpha-D-Ribose 1-phosphate (R01561, EC 2.4.2.1). Catalysed by purine-nucleoside phosphorylase: deoD; purine-nucleoside/S-methyl-5'-thioadenosine phosphorylase / adenosine deaminase: pgeF.
  Xanthine => Xanthosine 5'-phosphate. Xanthosine 5'-phosphate + Diphosphate <=> Xanthine + 5-Phospho-alpha-D-ribose 1-diphosphate (R02142, EC 2.4.2.22). Catalysed by xanthine phosphoribosyltransferase: gpt (M0220_00040).
  Xanthosine 5'-phosphate => Xanthosine. Xanthosine 5'-phosphate + H2O <=> Xanthosine + Orthophosphate (R02719, EC 3.1.3.5). Catalysed by 5'/3'-nucleotidase: surE.
  Xanthosine <=> Xanthine. Xanthosine + Orthophosphate <=> Xanthine + alpha-D-Ribose 1-phosphate (R02297, EC 2.4.2.1). Catalysed by purine-nucleoside phosphorylase: deoD.
  Urea => HCO3- + Ammonia. Urea + 2 H2O <=> HCO3- + 2 Ammonia (R13420, EC 3.5.1.5). Catalysed by urease subunit alpha: ureC (M0220_09285).
  Carbamoyl phosphate => HCO3- + Ammonia. ATP + Ammonia + HCO3- <=> ADP + Carbamoyl phosphate + H2O (R00150, EC 2.7.2.2). Catalysed by carbamate kinase: M0220_03225.
  ATP => AMP. ATP + H2O <=> AMP + Diphosphate (R00087, EC 3.6.1.9). Catalysed by nucleoside triphosphate diphosphatase: mazG (M0220_15265).
  Guanine => GMP. GMP + Diphosphate <=> Guanine + 5-Phospho-alpha-D-ribose 1-diphosphate (R01229, EC 2.4.2.22). Catalysed by xanthine phosphoribosyltransferase: gpt.
  dGTP => dGMP. dGTP + H2O <=> dGMP + Diphosphate (R01855, EC 3.6.1.-). Catalysed by XTP/dITP diphosphohydrolase: rdgB (M0220_07700).
  dGMP <=> Deoxyguanosine. dGMP + H2O <=> Deoxyguanosine + Orthophosphate (R01968, EC 3.1.3.5). Catalysed by 5'/3'-nucleotidase: surE.
  dGMP <=> dGDP. ATP + dGMP <=> ADP + dGDP (R02090, EC 2.7.4.8). Catalysed by guanylate kinase: gmk.
  N6-Succino-2-amino-2'-deoxyadenylate => dZMP. N6-Succino-2-amino-2'-deoxyadenylate <=> dZMP + Fumarate (R12851, EC 4.3.2.2). Catalysed by adenylosuccinate lyase: purB.
  dZMP => dZDP. dZMP + ATP <=> dZDP + ADP (R12852, EC 2.7.4.8). Catalysed by guanylate kinase: gmk.
  dZDP => dZTP. dZDP + ATP <=> dZTP + ADP (R12853, EC 2.7.4.6). Catalysed by nucleoside-diphosphate kinase: ndk.
  Deoxyguanosine <=> Guanine. Deoxyguanosine + Orthophosphate <=> Guanine + 2-Deoxy-D-ribose 1-phosphate (R01969, EC 2.4.2.1). Catalysed by purine-nucleoside phosphorylase: deoD.
  GTP => GMP. GTP + H2O <=> GMP + Diphosphate (R00426, EC 3.6.1.9). Catalysed by nucleoside triphosphate diphosphatase: mazG.
  GTP => Guanosine 3'-diphosphate 5'-triphosphate. ATP + GTP <=> AMP + Guanosine 3'-diphosphate 5'-triphosphate (R00429, EC 2.7.6.5). Catalysed by GTP pyrophosphokinase: relA (M0220_15260).
  Guanosine 3'-diphosphate 5'-triphosphate <=> Guanosine 3',5'-bis(diphosphate). Guanosine 3'-diphosphate 5'-triphosphate + H2O <=> Guanosine 3',5'-bis(diphosphate) + Orthophosphate (R03409, EC 3.6.1.11, 3.6.1.40). Catalysed by exopolyphosphatase / guanosine-5'-triphosphate,3'-diphosphate pyrophosphatase: ppx (M0220_10655).
  IDP <=> ITP. ATP + IDP <=> ADP + ITP (R00722, EC 2.7.4.6). Catalysed by nucleoside-diphosphate kinase: ndk.
  ITP => IMP. ITP + H2O <=> IMP + Diphosphate (R00720, EC 3.6.1.66). Catalysed by XTP/dITP diphosphohydrolase: rdgB; nucleoside triphosphate diphosphatase: mazG.
  ADP-ribose => D-Ribose 5-phosphate. ADP-ribose + H2O <=> AMP + D-Ribose 5-phosphate (R01054, EC 3.6.1.-). Catalysed by ADP compounds hydrolase: nudE (M0220_13205).
  alpha-D-Ribose 1-phosphate <=> D-Ribose 5-phosphate (R01057, EC 5.4.2.2). Catalysed by phosphoglucomutase: pgm (M0220_13565).
  XTP => Xanthosine 5'-phosphate. XTP + H2O <=> Xanthosine 5'-phosphate + Diphosphate (R02720, EC 3.6.1.66). Catalysed by XTP/dITP diphosphohydrolase: rdgB.
  dIDP <=> dITP. ATP + dIDP <=> ADP + dITP (R03530, EC 2.7.4.6). Catalysed by nucleoside-diphosphate kinase: ndk.
  dITP => 2'-Deoxyinosine 5'-phosphate. dITP + H2O <=> 2'-Deoxyinosine 5'-phosphate + Diphosphate (R03531, EC 3.6.1.66). Catalysed by XTP/dITP diphosphohydrolase: rdgB.
  3'-AMP => Adenosine. 3'-AMP + H2O <=> Adenosine + Orthophosphate (R01562, EC 3.1.3.6). Catalysed by 5'/3'-nucleotidase: surE.
  Guanosine 3'-phosphate => Guanosine. Guanosine 3'-phosphate + H2O <=> Guanosine + Orthophosphate (R02148, EC 3.1.3.6). Catalysed by 5'/3'-nucleotidase: surE.
  Sulfate => Adenylyl sulfate. ATP + Sulfate <=> Diphosphate + Adenylyl sulfate (R00529, EC 2.7.7.4). Catalysed by bifunctional enzyme CysN/CysC: cysN (M0220_13595); sulfate adenylyltransferase subunit 1: cysN (M0220_14270); sulfate adenylyltransferase subunit 2: cysD (M0220_13590), cysD (M0220_14265).
  Adenylyl sulfate => 3'-Phosphoadenylyl sulfate. ATP + Adenylyl sulfate <=> ADP + 3'-Phosphoadenylyl sulfate (R00509, EC 2.7.1.25). Catalysed by bifunctional enzyme CysN/CysC: cysN.

Modules complete in this genome
  De novo purine biosynthesis, PRPP + glutamine => IMP (M00048)
  Adenine ribonucleotide biosynthesis, IMP => ADP,ATP (M00049)
  Guanine ribonucleotide biosynthesis, IMP => GDP,GTP (M00050)
